L-serine biosynthesis in Aquitalea aquatica

Class: Amino-acid biosynthesis. Proteins placed by automatic annotation (unreviewed entries).

Sub-pathway: L-serine from 3-phospho-D-glycerate
Step 2 of 3: phosphoserine transaminase (EC 2.6.1.52). Genes: serC (H2Z84_19185, A0A838Y4Z9)
  O-phospho-L-serine + 2-oxoglutarate = 3-phosphooxypyruvate + L-glutamate [RHEA:14329]
  4-(phosphooxy)-L-threonine + 2-oxoglutarate = (R)-3-hydroxy-2-oxo-4-phosphooxybutanoate + L-glutamate [RHEA:16573]
Step 3 of 3: phosphoserine phosphatase (EC 3.1.3.3). Genes: serB (H2Z84_02275, A0A838XXU6)
  O-phospho-L-serine + H2O = L-serine + phosphate [RHEA:21208]
  O-phospho-D-serine + H2O = D-serine + phosphate [RHEA:24873]
